# lung non-small cell carcinoma pathway

Organism: Rattus rattus
Source: Rat Genome Database Pathway Ontology annotations
Evidence codes: ISO sequence orthology

Non-small cell lung carcinoma groups together several non-small cell lung carcinomas. The main types are represented by squamous cell, adeno- and large-cell carcinoma. Alterations in Ras and epidermal growth factor signaling, among others, have been implicated in the condition.

Genes annotated directly (10):
- Map2k1 (mitogen-activated protein kinase kinase 1): ISO PMID:20951313
- Kras (KRAS proto-oncogene, GTPase): ISO PMID:20951313
- Akt1 (AKT serine/threonine kinase 1): ISO PMID:21277552
- Tp53 (tumor protein p53): ISO PMID:20951313
- Pten (phosphatase and tensin homolog): ISO PMID:20951313
- Egfr (epidermal growth factor receptor): ISO PMID:20519133
- Braf (B-Raf proto-oncogene, serine/threonine kinase): ISO PMID:20951313
- Pik3ca (phosphatidylinositol-4,5-bisphosphate 3-kinase catalytic subunit alpha): ISO PMID:20951313
- Erbb2 (erb-b2 receptor tyrosine kinase 2): ISO PMID:21277552
- Met (MET proto-oncogene, receptor tyrosine kinase): ISO PMID:20519133

Identifier: PW:0000705
Synonyms: non-small cell lung cancer pathway; non-small cell lung carcinoma pathway; NSCLC pathway
Parent terms: is a lung cancer pathway
